EMBL GEMs Marinobacter nanhaiticus D15 8W: Aromatic Compounds Degradation, B Ketoadipate pathway
Organism: Marinobacter nanhaiticus D15 8W
5 reactions and 3 genes.
The model file names no subsystems; reactions are grouped by the subsystem or pathway that their identifiers have in BiGG, VMH, KEGG or MetaCyc, so a group may be only a fragment of its pathway.

reaction | equation | compartment | EC | gene rule | PMID
Catechol 1,2-dioxygenase; | O2 + Catechol -> 2 H+ + Cis,cis-Muconate | cytosol | 1.13.11.1 | WP_004580244.1 | -
Muconate cycloisomerase | H+ + Cis,cis-Muconate <-> Mucolactone | cytosol | 5.5.1.1 | WP_004581085.1 | -
Mucolactone isomerase | Mucolactone <-> 5-Oxo-4,5-dihydrofuran-2-acetate | cytosol | 5.3.3.4 | - | -
3-oxoadipate enol-lactone hydrolase | H2O + 5-Oxo-4,5-dihydrofuran-2-acetate -> H+ + 3-Oxoadipate | cytosol | 3.1.1.24 | WP_004579680.1 | -
3-oxoadipate CoA-transferase | Succinyl-CoA + 3-Oxoadipate -> 3-Oxoadipyl-CoA + Succinate | cytosol | 2.8.3.6 | - | -

Genes: WP_004580244.1, WP_004581085.1, WP_004579680.1